chorismate biosynthesis I

Organism: Panicum virgatum
Source: SwitchgrassCyc enzyme list, placed on PMN pathways by enzyme name (computationally predicted pathway/genome database)

Steps:
[3-dehydroquinate biosynthesis I]
1. phosphoenolpyruvate + D-erythrose 4-phosphate + H2O => 3-deoxy-D-arabino-heptulosonate 7-phosphate + phosphate (EC 2.5.1.54; DAHPSYN-RXN)
   enzyme: 3-deoxy-7-phosphoheptulonate synthase, encoded by Pavir.6NG288500, Pavir.2KG276158, Pavir.2KG213800, Pavir.2KG548300, Pavir.6KG314000, Pavir.9KG340400, Pavir.9KG401400, Pavir.9NG544300, Pavir.2NG594600, Pavir.9NG459500
2. 3-deoxy-D-arabino-heptulosonate 7-phosphate => 3-dehydroquinate + phosphate (EC 4.2.3.4; 3-DEHYDROQUINATE-SYNTHASE-RXN)
   enzyme: 3-dehydroquinate synthase, encoded by Pavir.2KG385700, Pavir.2NG453400
[chorismate biosynthesis from 3-dehydroquinate]
3. 3-dehydroquinate => H2O + 3-dehydroshikimate (EC 4.2.1.10; 3-DEHYDROQUINATE-DEHYDRATASE-RXN)
   no enzyme is linked to this step in the database
4. H+ + 3-dehydroshikimate + NADPH => shikimate + NADP+ (EC 1.1.1.25; SHIKIMATE-5-DEHYDROGENASE-RXN)
   enzyme: shikimate dehydrogenase, encoded by Pavir.5NG353400, Pavir.3NG189600, Pavir.3NG189700, Pavir.3KG446900, Pavir.3KG447000, Pavir.5KG233300
5. shikimate + ATP => H+ + shikimate 3-phosphate + ADP (EC 2.7.1.71; SHIKIMATE-KINASE-RXN)
   enzyme: shikimate kinase, encoded by Pavir.4KG171300, Pavir.4KG178412, Pavir.4KG172703, Pavir.7KG408800, Pavir.4KG171209, Pavir.4KG173103, Pavir.4KG176918, Pavir.1NG538500, Pavir.1KG208391, Pavir.J683233, Pavir.J683533, Pavir.7NG134271, Pavir.7NG152498, Pavir.7NG383700, Pavir.7NG101066, Pavir.4NG079500
6. shikimate 3-phosphate + phosphoenolpyruvate => 5-enolpyruvoyl-shikimate 3-phosphate + phosphate (EC 2.5.1.19; 2.5.1.19-RXN)
   enzyme: 3-phosphoshikimate 1-carboxyvinyltransferase, encoded by Pavir.4KG016900, Pavir.1NG124700, Pavir.2NG443300, Pavir.4NG036000, Pavir.4NG149684
7. 5-enolpyruvoyl-shikimate 3-phosphate => phosphate + chorismate (EC 4.2.3.5; CHORISMATE-SYNTHASE-RXN)
   enzyme: chorismate synthase, encoded by Pavir.9KG517800, Pavir.9KG517900, Pavir.9NG672300, Pavir.9NG672400

Genes (43): Pavir.6NG288500, Pavir.2KG276158, Pavir.2KG213800, Pavir.2KG548300, Pavir.6KG314000, Pavir.9KG340400, Pavir.9KG401400, Pavir.9NG544300, Pavir.2NG594600, Pavir.9NG459500, Pavir.2KG385700, Pavir.2NG453400, Pavir.5NG353400, Pavir.3NG189600, Pavir.3NG189700, Pavir.3KG446900, Pavir.3KG447000, Pavir.5KG233300, Pavir.4KG171300, Pavir.4KG178412, Pavir.4KG172703, Pavir.7KG408800, Pavir.4KG171209, Pavir.4KG173103, Pavir.4KG176918, Pavir.1NG538500, Pavir.1KG208391, Pavir.J683233, Pavir.J683533, Pavir.7NG134271, Pavir.7NG152498, Pavir.7NG383700, Pavir.7NG101066, Pavir.4NG079500, Pavir.4KG016900, Pavir.1NG124700, Pavir.2NG443300, Pavir.4NG036000, Pavir.4NG149684, Pavir.9KG517800, Pavir.9KG517900, Pavir.9NG672300, Pavir.9NG672400

Identifier: ARO-PWY
Synonyms: aromatic amino acid biosynthesis; shikimate pathway
Pathway class: Chorismate Biosynthesis
Sub-pathways: chorismate biosynthesis from 3-dehydroquinate; 3-dehydroquinate biosynthesis I
Linked pathways: D-erythrose 4-phosphate -> pentose phosphate pathway (non-oxidative branch)
Evidence in the reference record: computational

Summary (from the reference record of this pathway):
Chorismate is an important intermediate that leads to the biosyntrhesis of several essential metabolites, including the aromatic amino acids L-phenylalanine, L-tyrosine and L-tryptophan, vitamins E and K, ubiquinone and certain siderophores [PMID 4200844, 2279393]. In this pathway, which is often referred to as the shikimate pathway, chorismate is synthesized from the central metabolite D-erythrose 4-phosphate. The pathway is found in prokaryotes (mostly bacteria) and several eukaryotes, including ascomycete fungi, apicomplexans, plants and algae [PMID 16963634]. The presence of the pathway in many parasites and pathogens, but not in metazoa, makes it a prime drug target [PMID 17348836]. The broad-spectrum systemic herbicide glyphosate, which is used to kill weeds (known best under the tradename Roundup) is an inhibitor of the enzyme 5-enolpyruvylshikimate-3-phosphate synthase (EC 2.5.1.19), which catalyzes a reaction in the pathway (the condensation of shikimate 3-phosphate and phosphoenolpyruvate to form 5-enolpyruvoyl-shikimate 3-phosphate). The organization and structure of the shikimate pathway enzymes varies between taxonomic groups [PMID 2824247], with a differential distribution of fused genes. In most prokaryotes the seven shikimate pathway enzymes are encoded as separate polypeptides. The plant enzymes (which are nucleus encoded, but assumed to function within the plastid) are also encoded as separate polypeptides, with the exception of AroD and AroE that have fused to a single bifunctional polypeptide. In contrast, all fungi, as well as the apicomplexan Toxoplasma gondii, possess a pentafunctional supergene which includes conserved domains homologous to the genes (in fusion order) AroB, AroA, AroL/K, AroD, and AroE [PMID 2825635, 14711585]. In Escherichia coli, the first reaction in the pathway is catalyzed by three separate enzymes, each of which is subject to feedback inhibition by one of the three amino acids that are synthesized from chorismate - L-phenylalanine, L-tyrosine and L-tryptophan. The enzyme subject to regulation by tryptophan (encoded by aroH) cannot be inhibited more than 60 percent, ensuring that sufficient enzymatic activity is present to permit synthesis of the other four metabolites synthesized from chorismate even in the presence of all three amino acids.
